Hydrogen sulfide biosynthesis in Mycobacterium terramassiliense

Class: Sulfur metabolism. Proteins placed by automatic annotation (unreviewed entries).

Sub-pathway: sulfite from sulfate
Step 1 of 3: sulfate adenylyltransferase (EC 2.7.7.4). Genes: cysD (MTAB308_4839, A0A2U3NIJ3)
  sulfate + ATP + H(+) = adenosine 5'-phosphosulfate + diphosphate [RHEA:18133]
Step 1 of 3: sulfate adenylyltransferase (EC 2.7.7.4); adenylyl-sulfate kinase (EC 2.7.1.25). Genes: cysN (MTAB308_4840, A0A2U3NIG2)
  sulfate + ATP + H(+) = adenosine 5'-phosphosulfate + diphosphate [RHEA:18133]
  adenosine 5'-phosphosulfate + ATP = 3'-phosphoadenylyl sulfate + ADP + H(+) [RHEA:24152]
